Pyruvate metabolism in Listeria rocourtiae FSL F6 920
Subsystem of EMBL GEMs Listeria rocourtiae FSL F6 920, a genome-scale metabolic model of Listeria rocourtiae FSL F6 920. It holds 8 reactions and 6 genes.
The model file names no subsystems; reactions are grouped by the subsystem or pathway that their identifiers have in BiGG, VMH, KEGG or MetaCyc, so a group may be only a fragment of its pathway.

- Acetate + ATP <-> Acetyl phosphate + ADP in the cytosol. Acetate kinase (EC 2.7.2.15), encoded by WP_036072441.1.
- Acetyl-CoA + Phosphate <-> Acetyl phosphate + CoA in the cytosol. Phosphotransacetylase (EC 2.3.1.8), encoded by WP_036071510.1.
- Acetate + ATP + CoA -> Acetyl-CoA + AMP + Diphosphate in the cytosol. Acetyl-CoA synthetase (EC 6.2.1.1), encoded by WP_036073396.1.
- Ethanol + NAD+ <-> Acetaldehyde + H+ + NADH in the cytosol. Alcohol dehydrogenase (ethanol) (EC 1.1.1.71), encoded by WP_036072603.1.
- L-Lactate <-> D-Lactate in the cytosol. Lactate racemase (EC 5.1.2.1), no gene assigned.
- Reduced glutathione + D-Lactaldehyde + NAD+ <-> H+ + (R)-S-Lactoylglutathione + NADH in the cytosol. D-Lactaldehyde NAD+ oxidoreductase (glutathione-formylating), encoded by WP_036072603.1.
- CoA + Pyruvate -> Acetyl-CoA + Formate in the cytosol. Pyruvate formate lyase (EC 2.3.1.54), encoded by WP_036069092.1.
- H+ + H2O + 1.5 O2 + Phosphate + Pyruvate -> Acetyl phosphate + CO2 + 2 Hydrogen peroxide in the cytosol. Pyruvate Oxidase (2), encoded by WP_036069477.1.

Genes: WP_036072441.1, WP_036073396.1, WP_036072603.1, WP_036069092.1, WP_036069477.1, WP_036071510.1